Organism: Chenopodium quinoa
Source: MapMan bin assignment (MapMan store resource 546)

Genes assigned to this bin (4):
aur62017273-ra, aur62010850-ra, aur62010630-ra, aur62019849-ra

MapMan bin: Carbohydrate metabolism > nucleotide sugar biosynthesis > UDP-D-glucose 4-epimerase
Identifier: 3.13.8
Parent bin: Carbohydrate metabolism > nucleotide sugar biosynthesis
